Clusters of the STRING functional association network
Organism: Selaginella moellendorffii

Mixed, incl. Tetratricopeptide repeat protein POLLENLESS 3/SULFUR DEFICIENCY-INDUCED 1, and Topless family: D8QMV5_SELML, TPLa-1, MS5A-1, CESA5-2, D8RG57_SELML
Mixed, incl. ProlycopenC2 and GRAM domain-containing protein At1g03370/At5g50170-like, and MEKHLA domain: D8R917_SELML, D8SIV9_SELML, D8SK74_SELML, CESA4-2, C3HDZ1-2
Mixed, incl. ProlycopenC2 and GRAM domain-containing protein At1g03370/At5g50170-like, and MEKHLA domain: C3HDZ2-1, D8QP65_SELML, CESA1-1, D8SI60_SELML, D8T094_SELML
Mixed, incl. Cytochrome cd1-nitrite reductase-like, haem d1 domain superfamily, and QUIRKY-like, third C2 domain: D8R3H2_SELML, D8RGQ7_SELML, TPLc-2, CSLD2-2, C3HDZ2-2
Mixed, incl. Protein CHUP1-like, and QUIRKY-like, third C2 domain: C3HDZ3-1, D8QV00_SELML, GAUT2-1, D8R7C5_SELML, D8S5B2_SELML
Mixed, incl. Homeobox-leucine zipper protein GLABRA2/ANL2/PDF2/ATML1-like, and P21-Rho-binding domain: HDZ43-2, D8QVU5_SELML, D8QXP8_SELML, D8QYL8_SELML, HDZ43-1, D8R677_SELML, D8RC27_SELML, D8RH15_SELML, D8RID4_SELML, D8RU51_SELML, D8RUS5_SELML, D8RYY3_SELML, D8RZ76_SELML, HDZ44-1, D8SA53_SELML, D8SBQ3_SELML, D8SIL9_SELML, D8SMJ1_SELML, HDZ42-2, D8SVX2_SELML, D8SWF2_SELML, D8SWR7_SELML, HDZ44-2, D8TB29_SELML
Mixed, incl. Homeobox-leucine zipper protein GLABRA2/ANL2/PDF2/ATML1-like, and P21-Rho-binding domain: HDZ43-2, D8QVU5_SELML, D8QXP8_SELML, D8QYL8_SELML, HDZ43-1, D8R677_SELML, D8RC27_SELML, D8RID4_SELML, D8RUS5_SELML, D8RYY3_SELML, D8RZ76_SELML, HDZ44-1, D8SA53_SELML, D8SBQ3_SELML, D8SIL9_SELML, HDZ42-2, D8SWF2_SELML, HDZ44-2
Mixed, incl. Homeobox-leucine zipper protein GLABRA2/ANL2/PDF2/ATML1-like, and Sesquiterpene metabolic process: HDZ43-2, D8QVU5_SELML, D8QXP8_SELML, HDZ43-1, D8R677_SELML, D8RC27_SELML, D8RUS5_SELML, HDZ44-1, D8SA53_SELML, D8SBQ3_SELML, D8SIL9_SELML, D8SWF2_SELML, HDZ44-2
Mixed, incl. Sesquiterpene metabolic process, and Homeobox-leucine zipper protein GLABRA2/ANL2/PDF2/ATML1-like: D8QXP8_SELML, D8R677_SELML, D8RC27_SELML, HDZ44-1, D8SBQ3_SELML, D8SIL9_SELML, D8SWF2_SELML, HDZ44-2
The RING-variant domain is a C4HC3 zinc-finger like motif found in a number of cellular and viral proteins. Some of these proteins have been shown both in vivo and in vitro to have ubiquitin E3 ligase activity., and Hydrogen peroxide catabolic process: D8QYB5_SELML, D8QYB9_SELML, D8RN62_SELML, D8RU00_SELML, D8SZI1_SELML
Pterin 4 alpha carbinolamine dehydratase, and AKT phosphorylates targets in the cytosol: D8QMX1_SELML, D8QXN1_SELML, D8R7B1_SELML, D8RMJ1_SELML, D8S0X5_SELML, D8SLM5_SELML
Glycosyltransferase 34, and Exostosin family: GT34B1-1, GT34A1-1, GT47A1-1, D8T675_SELML, D8T7T7_SELML
Mixed, incl. Multicellular organismal movement, and Double-strand break repair involved in meiotic recombination: D8QP54_SELML, D8QS26_SELML, D8QSP8_SELML, D8R1F0_SELML, D8R1X1_SELML, D8RGR1_SELML, D8RIS0_SELML, D8RWL5_SELML, D8S5C1_SELML, D8S638_SELML, D8ST32_SELML, D8STU9_SELML
Mixed, incl. Double-strand break repair involved in meiotic recombination, and Eukaryotic aspartyl protease: D8QSP8_SELML, D8R1F0_SELML, D8R1X1_SELML, D8RIS0_SELML, D8S5C1_SELML, D8STU9_SELML
tRNA methyltransferase activity, and Pseudouridine synthase PUS1/ PUS2-like: D8QNN6_SELML, D8QP88_SELML, D8QQU9_SELML, D8QRC1_SELML, D8QS34_SELML, D8QU12_SELML, D8QV77_SELML, D8QWG7_SELML, D8QWQ5_SELML, D8QWY8_SELML, D8QZM4_SELML, D8R4R0_SELML, D8R832_SELML, D8R9C1_SELML, D8RB31_SELML, D8RB36_SELML, D8RBB7_SELML, D8RD96_SELML, D8RDX0_SELML, D8RGT4_SELML, D8RHH3_SELML, D8RJZ3_SELML, D8RKS3_SELML, D8RL23_SELML, D8RLK7_SELML, D8RPY5_SELML, D8RUA0_SELML, D8RUI9_SELML, D8RV34_SELML, D8RWL7_SELML, D8RZP2_SELML, D8S0R2_SELML, D8S332_SELML, D8S640_SELML, D8S7D4_SELML, D8S857_SELML, D8SBD9_SELML, D8SFV9_SELML, D8SN08_SELML, D8SNZ9_SELML, D8SR09_SELML, D8SSE2_SELML, D8ST38_SELML, D8STK6_SELML, D8T058_SELML, D8T562_SELML, D8T5F8_SELML, D8T7I7_SELML, D8T8Z5_SELML, D8TAK4_SELML, D8TAK6_SELML, D8TCV1_SELML, D8TDZ3_SELML, D8TEF6_SELML
tRNA methyltransferase activity, and Pseudouridine synthase PUS1/ PUS2-like: D8QNN6_SELML, D8QP88_SELML, D8QQU9_SELML, D8QRC1_SELML, D8QS34_SELML, D8QU12_SELML, D8QV77_SELML, D8QWG7_SELML, D8QWQ5_SELML, D8QWY8_SELML, D8QZM4_SELML, D8R4R0_SELML, D8R832_SELML, D8R9C1_SELML, D8RB31_SELML, D8RB36_SELML, D8RBB7_SELML, D8RD96_SELML, D8RDX0_SELML, D8RGT4_SELML, D8RHH3_SELML, D8RJZ3_SELML, D8RKS3_SELML, D8RL23_SELML, D8RLK7_SELML, D8RUA0_SELML, D8RUI9_SELML, D8RV34_SELML, D8RWL7_SELML, D8S0R2_SELML, D8S640_SELML, D8S7D4_SELML, D8SBD9_SELML, D8SFV9_SELML, D8SN08_SELML, D8SNZ9_SELML, D8SR09_SELML, D8SSE2_SELML, D8ST38_SELML, D8STK6_SELML, D8T058_SELML, D8T562_SELML, D8T5F8_SELML, D8T7I7_SELML, D8T8Z5_SELML, D8TAK4_SELML, D8TAK6_SELML, D8TCV1_SELML
Nuclear migration along microfilament, and WEB family: D8QU79_SELML, D8R1W3_SELML, D8S6J4_SELML, D8S9P1_SELML, D8T8J6_SELML
Exostosin-like: GT64A2, GT64A1-1, D8R072_SELML, GT47B3-1, GT64A1-2, GT47A2-2, D8RD11_SELML, GT47A9-1, GT47C3-1, GT47B5-1, GT47A9-2, GT47B2-1, GT47D1-1, GT47B4-1, GT47A6-1, GT47D2-1, GT47B4-2, GT47D2-2, GT47A10-2, ARAD1-1, GT47A8-2, GT47B5-2, D8S5N6_SELML, D8S6J7_SELML, ARAD1-2, GT64A3, GT47C3-2, GT47A7-1, GT47C7-2, D8SMQ6_SELML, GT47A6-2, D8SSL6_SELML, D8SSW5_SELML, GT47A7-2, GT47A1-2, GT47B2-2, D8SZD3_SELML, D8SZK0_SELML, D8SZR0_SELML, GT64C1-1, GT64C1-2, GT47D1-2_1, GT47A3-2, GT47C5-2, GT47D3
Exostosin-like: GT64A2, GT64A1-1, GT64A1-2, GT47A2-2, GT47A9-1, GT47C3-1, GT47A9-2, GT47B2-1, GT47D1-1, GT47B4-1, GT47A6-1, GT47D2-1, GT47B4-2, GT47D2-2, GT47A10-2, GT47A8-2, ARAD1-2, GT64A3, GT47C3-2, GT47A7-1, GT47C7-2, GT47A6-2, GT47A7-2, GT47A1-2, GT47B2-2, GT64C1-1, GT64C1-2, GT47D1-2_1, GT47A3-2, GT47D3
Exostosin-like: GT64A2, GT64A1-1, GT64A1-2, GT47A2-2, GT47A9-1, GT47C3-1, GT47B2-1, GT47D1-1, GT47A6-1, GT47D2-1, GT47D2-2, ARAD1-2, GT64A3, GT47C3-2, GT47A7-1, GT47C7-2, GT47A6-2, GT47A7-2, GT47A1-2, GT47B2-2, GT64C1-1, GT64C1-2, GT47D1-2_1, GT47A3-2
Exostosin-like: GT64A2, GT64A1-2, GT47A2-2, GT47A9-1, GT47B2-1, GT47D1-1, GT47A6-1, GT47D2-1, GT47D2-2, ARAD1-2, GT64A3, GT47A7-1, GT47A6-2, GT47A7-2, GT47A1-2, GT47B2-2, GT47D1-2_1, GT47A3-2
Exostosin-like: GT64A2, GT64A1-2, GT47D1-1, GT47D2-1, ARAD1-2, GT64A3, GT47A7-1, GT47A6-2, GT47A7-2, GT47A1-2, GT47B2-2, GT47D1-2_1, GT47A3-2
Glycosyl transferase 64 domain, and Glucuronoxylan metabolic process: GT64A2, GT64A1-2, GT47D1-1, ARAD1-2, GT64A3, GT47A7-2, GT47D1-2_1
tRNA methyltransferase activity, and tRNA (uracil(54)-C(5))-methyltransferase, metazoa type: D8QNN6_SELML, D8QQU9_SELML, D8QRC1_SELML, D8QS34_SELML, D8QU12_SELML, D8QV77_SELML, D8QWG7_SELML, D8QWQ5_SELML, D8QWY8_SELML, D8QZM4_SELML, D8R4R0_SELML, D8R832_SELML, D8R9C1_SELML, D8RB31_SELML, D8RB36_SELML, D8RBB7_SELML, D8RD96_SELML, D8RDX0_SELML, D8RGT4_SELML, D8RHH3_SELML, D8RJZ3_SELML, D8RKS3_SELML, D8RL23_SELML, D8RLK7_SELML, D8RUA0_SELML, D8RUI9_SELML, D8RV34_SELML, D8RWL7_SELML, D8S0R2_SELML, D8S640_SELML, D8S7D4_SELML, D8SBD9_SELML, D8SFV9_SELML, D8SN08_SELML, D8SR09_SELML, D8ST38_SELML, D8T058_SELML, D8T5F8_SELML, D8T7I7_SELML, D8T8Z5_SELML, D8TAK4_SELML, D8TAK6_SELML, D8TCV1_SELML
Glycosyl transferase 64 domain, and Exostosin family: GT64A1-1, GT47C3-2, GT47C7-2, GT64C1-1, GT64C1-2
Exostosin family: GT47A9-2, GT47B4-1, GT47B4-2, GT47A10-2, GT47A8-2, GT47D3
tRNA methyltransferase activity, and Gcd10p family: D8QNN6_SELML, D8QQU9_SELML, D8QRC1_SELML, D8QS34_SELML, D8QU12_SELML, D8QV77_SELML, D8QWG7_SELML, D8QWQ5_SELML, D8QWY8_SELML, D8QZM4_SELML, D8R4R0_SELML, D8R832_SELML, D8R9C1_SELML, D8RBB7_SELML, D8RD96_SELML, D8RDX0_SELML, D8RGT4_SELML, D8RHH3_SELML, D8RJZ3_SELML, D8RKS3_SELML, D8RL23_SELML, D8RLK7_SELML, D8RUA0_SELML, D8RUI9_SELML, D8RV34_SELML, D8RWL7_SELML, D8S0R2_SELML, D8S640_SELML, D8S7D4_SELML, D8SBD9_SELML, D8SFV9_SELML, D8SR09_SELML, D8ST38_SELML, D8T058_SELML, D8T5F8_SELML, D8T7I7_SELML, D8T8Z5_SELML, D8TCV1_SELML
Mixed, incl. SLC35B1-4/HUT1, and Endolysosome: GT47B3-1, D8RD11_SELML, GT47B5-1, ARAD1-1, GT47B5-2, D8S5N6_SELML, D8SMQ6_SELML, D8SSL6_SELML, D8SSW5_SELML, D8SZD3_SELML, D8SZR0_SELML
Mixed, incl. SLC35B1-4/HUT1, and Endolysosome: D8RD11_SELML, GT47B5-1, GT47B5-2, D8S5N6_SELML, D8SMQ6_SELML, D8SZR0_SELML
tRNA methyltransferase activity: D8QNN6_SELML, D8QQU9_SELML, D8QRC1_SELML, D8QU12_SELML, D8QV77_SELML, D8QWG7_SELML, D8QWQ5_SELML, D8QWY8_SELML, D8QZM4_SELML, D8R4R0_SELML, D8R832_SELML, D8RBB7_SELML, D8RD96_SELML, D8RDX0_SELML, D8RGT4_SELML, D8RJZ3_SELML, D8RKS3_SELML, D8RL23_SELML, D8RLK7_SELML, D8RUA0_SELML, D8RUI9_SELML, D8RV34_SELML, D8RWL7_SELML, D8S0R2_SELML, D8S640_SELML, D8S7D4_SELML, D8SBD9_SELML, D8SFV9_SELML, D8T058_SELML, D8T5F8_SELML, D8T7I7_SELML, D8T8Z5_SELML, D8TCV1_SELML
Mixed, incl. Protein EXORDIUM-like, and PMR5 N terminal Domain: D8QPD1_SELML, GT47C2-1, D8QQP0_SELML, D8QQP1_SELML, D8QR28_SELML, D8QUM0_SELML, D8QY23_SELML, D8QYD8_SELML, D8R317_SELML, D8R7V7_SELML, D8R890_SELML, D8R891_SELML, GT47C2-2, D8RDD9_SELML, D8RLU3_SELML, D8RNC0_SELML, D8RPL9_SELML, D8RRA1_SELML, D8RRC9_SELML, D8RRK5_SELML, D8RSB7_SELML, D8RUS8_SELML, D8RX95_SELML, D8RXG2_SELML, GT47C4-1, D8S5V1_SELML, D8SL44_SELML, D8SMC4_SELML, D8SMW5_SELML, D8SR44_SELML, D8SX21_SELML, D8SY32_SELML, D8T689_SELML, D8T7S5_SELML, GT47C4-2, D8TEL0_SELML
Protein EXORDIUM-like, and PMR5 N terminal Domain: D8QPD1_SELML, GT47C2-1, D8QQP0_SELML, D8QQP1_SELML, D8QUM0_SELML, D8QY23_SELML, D8R317_SELML, D8R890_SELML, D8R891_SELML, GT47C2-2, D8RDD9_SELML, D8RLU3_SELML, D8RNC0_SELML, D8RPL9_SELML, D8RRC9_SELML, D8RRK5_SELML, D8RSB7_SELML, D8RUS8_SELML, D8RX95_SELML, D8RXG2_SELML, GT47C4-1, D8S5V1_SELML, D8SL44_SELML, D8SMC4_SELML, D8SMW5_SELML, D8SX21_SELML, D8SY32_SELML, D8T689_SELML, D8T7S5_SELML, GT47C4-2, D8TEL0_SELML
Mixed, incl. PMR5 N terminal Domain, and Protein EXORDIUM-like: GT47C2-1, D8QY23_SELML, D8R317_SELML, GT47C2-2, D8RDD9_SELML, D8RPL9_SELML, D8RRK5_SELML, D8RSB7_SELML, D8RUS8_SELML, GT47C4-1, D8S5V1_SELML, D8SMC4_SELML, D8SMW5_SELML, D8T7S5_SELML, GT47C4-2, D8TEL0_SELML
Mixed, incl. PMR5 N terminal Domain, and Protein EXORDIUM-like: D8QY23_SELML, D8R317_SELML, D8RDD9_SELML, D8RPL9_SELML, GT47C4-1, D8S5V1_SELML, D8SMC4_SELML, D8SMW5_SELML, D8T7S5_SELML, GT47C4-2, D8TEL0_SELML
Protein EXORDIUM-like, and PMR5 N terminal Domain: D8R317_SELML, D8RPL9_SELML, D8SMW5_SELML, D8T7S5_SELML, D8TEL0_SELML
tRNA methyltransferase complex: D8QNN6_SELML, D8QU12_SELML, D8QV77_SELML, D8QWG7_SELML, D8QWY8_SELML, D8R4R0_SELML, D8RDX0_SELML, D8RGT4_SELML, D8RJZ3_SELML, D8RL23_SELML, D8RUA0_SELML, D8S7D4_SELML, D8SFV9_SELML, D8TCV1_SELML
Protein EXORDIUM-like, and Transmembrane family, TMEM144 of transporters: D8QQP0_SELML, D8QQP1_SELML, D8QUM0_SELML, D8R890_SELML, D8R891_SELML, D8RLU3_SELML, D8RNC0_SELML, D8RRC9_SELML, D8RX95_SELML, D8SX21_SELML, D8T689_SELML
Protein EXORDIUM-like, and Transmembrane family, TMEM144 of transporters: D8QQP0_SELML, D8QUM0_SELML, D8R891_SELML, D8RX95_SELML, D8SX21_SELML, D8T689_SELML
tRNA methyltransferase complex: D8QNN6_SELML, D8QU12_SELML, D8QV77_SELML, D8QWY8_SELML, D8RDX0_SELML, D8RJZ3_SELML, D8RL23_SELML, D8RUA0_SELML
Mixed, incl. Glycosyl transferase, family 48, and Glycosyltransferase 34: GSL3-1, D8QVW1_SELML, D8QXX9_SELML, Gsl1, GT34B4-1, Gsl3-2, D8RBC9_SELML, D8RC57_SELML, D8RCJ2_SELML, D8RJB8_SELML, D8RRH0_SELML, D8RRX6_SELML, Gsl4-1, D8RXC9_SELML, D8S107_SELML, Gsl4-2, D8S3W8_SELML, Gsl2, GT34B2-1, GT34B3-1, D8SA38_SELML, D8SM35_SELML, D8SPY8_SELML, GT34B2-2, D8SW73_SELML, D8T306_SELML, GT34B5-1, D8T504_SELML, Gsl7-1, Gsl5, GT34B1-2, D8TCB8_SELML, D8TDW0_SELML, Gsl6, Gsl7-2, D8TGG6_SELML
